# Photosynthesis > photophosphorylation > photosystem I > LHC-I complex > component LHCa5

Organism: Lotus japonicus
Source: MapMan bin assignment (PLAZA 5.0)

Genes assigned to this bin (1):
- Lj1g0019381

Identifier: 1.1.4.1.5
Parent bin: Photosynthesis > photophosphorylation > photosystem I > LHC-I complex
